RNA biosynthesis > RNA polymerase II-dependent transcription > transcription co-activation > MEDIATOR complex > tail module > component MED16
Oropetium thomaeum, MapMan bin assignment (PLAZA 5.0)

Identifier: 15.3.4.4.3.6
Parent bin: RNA biosynthesis > RNA polymerase II-dependent transcription > transcription co-activation > MEDIATOR complex > tail module

Genes assigned to this bin (1):
- Ot_Chr1_g09367
